# Zosma41g00710 targets

Organism: Zostera marina
Source: PlantRegMap
Method: promoter scan with the factor's binding motif, no further support

Genes with the motif in their promoter (462):
Zosma189g00210, Zosma1g03380, Zosma14g00780, Zosma14g00660, Zosma409g00030, Zosma264g00020, Zosma185g00320, Zosma395g00030, Zosma51g00070, Zosma29g01000, Zosma351g00110, Zosma207g00290, Zosma95g00240, Zosma115g00140, Zosma79g00700, Zosma235g00170, Zosma16g00620, Zosma9g00960, Zosma31g00100, Zosma29g01120, Zosma409g00150, Zosma13g00710, Zosma251g00300, Zosma184g00120, Zosma66g00470,
Zosma106g00660, Zosma200g00100, Zosma5g00020, Zosma78g00710, Zosma33g01260, Zosma8g00370, Zosma209g00220, Zosma168g00070, Zosma101g00810, Zosma41g00330, Zosma2314g00020, Zosma9g00570, Zosma3g01040, Zosma94g00570, Zosma222g00040, Zosma184g00140, Zosma106g00540, Zosma28g00660, Zosma289g00370, Zosma103g00220, Zosma345g00150, Zosma150g00190, Zosma38g00620, Zosma2g02320, Zosma1077g00020,
Zosma200g00030, Zosma74g01000, Zosma92g00740, Zosma31g00480, Zosma32g00070, Zosma16g00070, Zosma78g00970, Zosma74g00450, Zosma71g00490, Zosma169g00400, Zosma68g00650, Zosma24g00100, Zosma76g00540, Zosma57g00130, Zosma51g00180, Zosma144g00120, Zosma74g00420, Zosma30g00720, Zosma28g01140, Zosma113g00210, Zosma105g00360, Zosma125g00720, Zosma483g00030, Zosma5g01890, Zosma156g00070,
Zosma2g00590, Zosma202g00380, Zosma288g00020, Zosma32g00190, Zosma106g00390, Zosma13g00370, Zosma59g00070, Zosma10g00520, Zosma91g00740, Zosma216g00300, Zosma127g00190, Zosma101g00730, Zosma26g00870, Zosma87g00120, Zosma351g00200, Zosma381g00060, Zosma79g00400, Zosma21g01090, Zosma106g00430, Zosma195g00110, Zosma288g00370, Zosma46g00290, Zosma2g02310, Zosma169g00470, Zosma109g00330,
Zosma135g00580, Zosma18g01150, Zosma393g00180, Zosma44g00340, Zosma20g01160, Zosma32g00160, Zosma215g00200, Zosma69g00110, Zosma54g00600, Zosma4g00220, Zosma162g00100, Zosma101g00420, Zosma161g00680, Zosma427g00160, Zosma111g00390, Zosma112g00360, Zosma145g00080, Zosma217g00160, Zosma12g00040, Zosma1g03810, Zosma239g00160, Zosma206g00020, Zosma154g00180, Zosma1077g00010, Zosma171g00290,
Zosma77g00670, Zosma118g00270, Zosma60g00440, Zosma78g00240, Zosma7g01760, Zosma18g00290, Zosma93g00930, Zosma87g00090, Zosma29g01230, Zosma18g00390, Zosma79g00420, Zosma163g00270, Zosma7g01060, Zosma74g00460, Zosma179g00050, Zosma5g01840, Zosma410g00050, Zosma98g00410, Zosma43g00190, Zosma58g00980, Zosma132g00350, Zosma84g00110, Zosma41g01250, Zosma125g00440, Zosma77g00540,
Zosma70g00210, Zosma1g03290, Zosma78g00880, Zosma181g00120, Zosma35g00320, Zosma133g00510, Zosma11g00260, Zosma91g00010, Zosma463g00060, Zosma191g00140, Zosma243g00060, Zosma105g00230, Zosma136g00170, Zosma216g00170, Zosma52g01290, Zosma93g00870, Zosma59g00060, Zosma10g00320, Zosma56g00320, Zosma24g00580, Zosma169g00180, Zosma53g00550, Zosma77g00350, Zosma40g00480, Zosma106g00680,
Zosma16g00480, Zosma30g01300, Zosma288g00130, Zosma3g01940, Zosma6g00690, Zosma78g00230, Zosma402g00010, Zosma52g00650, Zosma7g00920, Zosma110g00070, Zosma16g00870, Zosma22g00220, Zosma332g00010, Zosma5g01850, Zosma99g00630, Zosma213g00050, Zosma152g00090, Zosma320g00060, Zosma111g00480, Zosma3g00930, Zosma345g00060, Zosma25g00010, Zosma379g00150, Zosma49g00500, Zosma205g00110,
Zosma94g00560, Zosma245g00010, Zosma16g01470, Zosma91g00060, Zosma307g00080, Zosma91g00640, Zosma189g00600, Zosma16g00880, Zosma25g00760, Zosma146g00230, Zosma77g00760, Zosma114g00760, Zosma16g01630, Zosma21g01150, Zosma267g00050, Zosma89g01000, Zosma96g00130, Zosma17g00720, Zosma89g01090, Zosma181g00470, Zosma357g00070, Zosma199g00070, Zosma94g00360, Zosma144g00050, Zosma3g00730,
Zosma38g00370, Zosma171g00090, Zosma205g00090, Zosma291g00150, Zosma389g00170, Zosma58g00970, Zosma43g00090, Zosma49g00890, Zosma8g00690, Zosma29g01440, Zosma427g00150, Zosma1g03470, Zosma24g00050, Zosma34g00730, Zosma78g00910, Zosma512g00020, Zosma773g00010, Zosma123g00670, Zosma10g01240, Zosma41g00870, Zosma97g00520, Zosma97g00320, Zosma177g00080, Zosma78g00510, Zosma114g00380,
Zosma14g00790, Zosma160g00340, Zosma2g01240, Zosma7g00930, Zosma180g00050, Zosma28g01170, Zosma20g00920, Zosma13g00600, Zosma54g00570, Zosma351g00100, Zosma64g00410, Zosma27g01140, Zosma67g00290, Zosma58g00480, Zosma2g01230, Zosma43g00900, Zosma5g03010, Zosma14g01080, Zosma90g00150, Zosma98g00540, Zosma5g02900, Zosma112g00370, Zosma69g00440, Zosma73g00050, Zosma298g00030,
Zosma28g01160, Zosma39g00600, Zosma289g00360, Zosma517g00010, Zosma14g00190, Zosma445g00070, Zosma632g00030, Zosma180g00120, Zosma255g00060, Zosma36g00150, Zosma101g00690, Zosma93g01030, Zosma34g01200, Zosma139g00030, Zosma60g00350, Zosma22g01230, Zosma262g00080, Zosma122g00750, Zosma121g00410, Zosma2g03090, Zosma31g01430, Zosma91g00030, Zosma450g00100, Zosma14g01140, Zosma226g00200,
Zosma43g00500, Zosma236g00160, Zosma246g00390, Zosma1g00750, Zosma169g00060, Zosma139g00330, Zosma49g00450, Zosma95g00380, Zosma82g00060, Zosma1g02880, Zosma248g00340, Zosma66g00370, Zosma2g00410, Zosma20g00150, Zosma45g00810, Zosma160g00150, Zosma41g01310, Zosma240g00110, Zosma84g00650, Zosma93g00880, Zosma44g01430, Zosma89g00470, Zosma139g00410, Zosma22g01510, Zosma17g01020,
Zosma168g00080, Zosma18g01360, Zosma53g00630, Zosma100g00110, Zosma243g00120, Zosma132g00570, Zosma458g00080, Zosma35g00020, Zosma213g00120, Zosma101g00180, Zosma216g00160, Zosma10g00260, Zosma148g00220, Zosma82g00070, Zosma41g00210, Zosma170g00510, Zosma93g00210, Zosma151g00050, Zosma9g00950, Zosma733g00020, Zosma26g00110, Zosma121g00400, Zosma409g00160, Zosma438g00090, Zosma185g00630,
Zosma89g00880, Zosma9g01010, Zosma317g00050, Zosma5g02220, Zosma113g00560, Zosma226g00140, Zosma224g00270, Zosma78g00870, Zosma3g00980, Zosma38g00720, Zosma721g00050, Zosma147g00270, Zosma113g00340, Zosma122g00260, Zosma214g00010, Zosma225g00250, Zosma263g00090, Zosma171g00590, Zosma205g00370, Zosma51g00060, Zosma122g00230, Zosma169g00250, Zosma202g00390, Zosma72g00100, Zosma22g00190,
Zosma205g00130, Zosma207g00320, Zosma178g00070, Zosma68g00660, Zosma334g00110, Zosma18g00370, Zosma133g00090, Zosma381g00020, Zosma18g00280, Zosma115g00080, Zosma70g00180, Zosma161g00690, Zosma2g01120, Zosma76g01050, Zosma17g01290, Zosma13g00170, Zosma123g00760, Zosma92g00400, Zosma208g00250, Zosma57g00680, Zosma322g00010, Zosma303g00140, Zosma174g00290, Zosma145g00070, Zosma133g00520,
Zosma205g00360, Zosma182g00060, Zosma13g00100, Zosma78g00860, Zosma44g00960, Zosma76g00710, Zosma112g00180, Zosma79g00100, Zosma266g00040, Zosma106g00520, Zosma237g00310, Zosma151g00110, Zosma171g00020, Zosma237g00300, Zosma1g02830, Zosma190g00140, Zosma79g00390, Zosma76g00150, Zosma78g00270, Zosma33g00040, Zosma97g00230, Zosma41g00820, Zosma491g00020, Zosma4g02080, Zosma106g00730,
Zosma176g00030, Zosma171g00600, Zosma267g00200, Zosma174g00460, Zosma4g00330, Zosma1g03480, Zosma8g00720, Zosma374g00110, Zosma330g00160, Zosma211g00190, Zosma161g00830, Zosma194g00120, Zosma8g00680, Zosma532g00010, Zosma45g00420, Zosma235g00070, Zosma112g00050, Zosma4g01510, Zosma237g00040, Zosma288g00330, Zosma45g00650, Zosma383g00050, Zosma67g00270, Zosma68g00530, Zosma30g01250,
Zosma310g00180, Zosma246g00160, Zosma29g01450, Zosma14g00770, Zosma50g01080, Zosma345g00050, Zosma20g01090, Zosma91g00430, Zosma109g00360, Zosma9g00920, Zosma8g01970, Zosma223g00460
